Organism: Syntrophus aciditrophicus SB, genome GCF_000013405.1 (Thermodesulfobacteriota); 4 of 15 orthologous groups of one pathway present.

- NuoG, NADH dehydrogenase/NADH:ubiquinone oxidoreductase 75 kD subunit (chain G) (COG1034; EC 7.1.1.2): SYN_RS00440 (WP_011416003.1, 240 aa), SYN_RS13425 (WP_011418746.1, 194 aa), SYN_RS14240 (WP_011418925.1, 194 aa)
  a ubiquinone + NADH + 5 H(+)(in) = a ubiquinol + NAD(+) + 4 H(+)(out)
- NuoI, Formate hydrogenlyase subunit 6/NADH:ubiquinone oxidoreductase 23 kD subunit (chain I) (COG1143; EC 7.1.1.2): SYN_RS00515 (WP_011416020.1, 1172 aa), SYN_RS14320 (WP_011418942.1, 544 aa)
  a ubiquinone + NADH + 5 H(+)(in) = a ubiquinol + NAD(+) + 4 H(+)(out)
- NuoF, NADH:ubiquinone oxidoreductase, NADH-binding 51 kD subunit (chain F) (COG1894; EC 7.1.1.2): SYN_RS00435 (WP_011416002.1, 637 aa), SYN_RS00680 (WP_011416057.1, 574 aa), SYN_RS05100 (WP_049749906.1, 608 aa), SYN_RS05185 (WP_011417005.1, 607 aa), SYN_RS13430 (WP_011418747.1, 642 aa), SYN_RS14245 (WP_011418926.1, 642 aa)
  a ubiquinone + NADH + 5 H(+)(in) = a ubiquinol + NAD(+) + 4 H(+)(out)
- NuoE, NADH:ubiquinone oxidoreductase 24 kD subunit (chain E) (COG1905; EC 7.1.1.2): SYN_RS00430 (WP_041584546.1, 160 aa), SYN_RS00680 (WP_011416057.1, 574 aa), SYN_RS05100 (WP_049749906.1, 608 aa), SYN_RS05185 (WP_011417005.1, 607 aa), SYN_RS13435 (WP_011418748.1, 150 aa), SYN_RS14250 (WP_011418927.1, 150 aa)
  a ubiquinone + NADH + 5 H(+)(in) = a ubiquinol + NAD(+) + 4 H(+)(out)
Not found in this genome: NuoB (COG0377), NuoD (COG0649), NuoK (COG0713), NuoA (COG0838), NuoJ (COG0839), NuoC (COG0852), NuoH (COG1005), NuoN (COG1007), NuoM (COG1008), NuoL (COG1009), NDUFA12 (COG3761)

Pathway or system: NADH dehydrogenase.
